Organism: Flagellimonas CMM7, genome GCF_021390195.1 (Bacteroidota); 5 of 5 orthologous groups of one pathway present.

- GcvP1, Glycine cleavage system protein P (pyridoxal-binding), N-terminal domain (COG0403; EC 1.4.4.2): LV704_RS12335 (WP_163423657.1, 946 aa)
  N(6)-[(R)-lipoyl]-L-lysyl-[glycine-cleavage complex H protein] + glycine + H(+) = N(6)-[(R)-S(8)-aminomethyldihydrolipoyl]-L-lysyl-[glycine-cleavage complex H protein] + CO2
- GcvP2, Glycine cleavage system protein P (pyridoxal-binding), C-terminal domain (COG1003; EC 1.4.4.2): LV704_RS12335 (WP_163423657.1, 946 aa)
  N(6)-[(R)-lipoyl]-L-lysyl-[glycine-cleavage complex H protein] + glycine + H(+) = N(6)-[(R)-S(8)-aminomethyldihydrolipoyl]-L-lysyl-[glycine-cleavage complex H protein] + CO2
- GcvT, Glycine cleavage system protein T (aminomethyltransferase) (COG0404; EC 2.1.2.10): LV704_RS01215 (WP_163423424.1, 361 aa)
  N(6)-[(R)-S(8)-aminomethyldihydrolipoyl]-L-lysyl-[protein] + (6S)-5,6,7,8-tetrahydrofolate = N(6)-[(R)-dihydrolipoyl]-L-lysyl-[protein] + (6R)-5,10-methylene-5,6,7,8-tetrahydrofolate + NH4(+)
- GcvH, Glycine cleavage system protein H (lipoate-binding) (COG0509): LV704_RS04935 (WP_163421453.1, 126 aa)
- Lpd, Dihydrolipoyl dehydrogenase (COG1249; EC 1.8.1.4): LV704_RS01435 (WP_163423384.1, 463 aa), LV704_RS17030 (WP_163422561.1, 468 aa)
  N(6)-[(R)-dihydrolipoyl]-L-lysyl-[protein] + NAD(+) = N(6)-[(R)-lipoyl]-L-lysyl-[protein] + NADH + H(+)

Pathway or system: Glycine cleavage.
